Regulon: Csa16g030620 targets
Species: Camelina sativa
Database: PlantRegMap
Method: promoter motif matches that lie in conserved elements or pass the FunTFBS conservation filter

Targets with a functional binding site (FunTFBS) (116):
Csa01g012050, Csa01g013150, Csa01g013160, Csa01g024030, Csa01g037840, Csa01g041790, Csa02g007580, Csa02g012870, Csa02g019810, Csa03g020090, Csa03g029410, Csa03g031790, Csa03g056510, Csa03g058790, Csa04g035650, Csa04g042550, Csa04g047230, Csa04g047570, Csa05g035680, Csa05g052050, Csa05g052060, Csa05g060670, Csa05g095100, Csa06g005860, Csa06g033480,
Csa06g037770, Csa06g038530, Csa06g051900, Csa07g003560, Csa07g006840, Csa07g006850, Csa07g008000, Csa07g017530, Csa07g038580, Csa07g040440, Csa07g057320, Csa07g059420, Csa08g002380, Csa08g004510, Csa08g005010, Csa08g005030, Csa08g027900, Csa08g060990, Csa09g022500, Csa09g034420, Csa09g034530, Csa09g035950, Csa09g064790, Csa09g073950, Csa09g075770,
Csa09g077800, Csa09g078220, Csa09g078230, Csa09g081530, Csa09g094910, Csa10g001550, Csa10g006060, Csa10g020210, Csa10g023060, Csa10g044800, Csa11g023230, Csa11g033430, Csa11g053630, Csa11g088260, Csa12g025670, Csa12g033810, Csa12g051640, Csa13g003530, Csa13g003680, Csa13g042000, Csa13g048120, Csa14g007530, Csa14g031260, Csa14g036120, Csa14g058840,
Csa15g007700, Csa15g010730, Csa15g014710, Csa15g015930, Csa15g024720, Csa15g031330, Csa15g079340, Csa16g007870, Csa16g017880, Csa16g028470, Csa16g034310, Csa16g036000, Csa16g040590, Csa16g051760, Csa17g003850, Csa17g029640, Csa17g034270, Csa17g034890, Csa17g039340, Csa17g069120, Csa17g072810, Csa17g088280, Csa18g026470, Csa18g032040, Csa18g032760,
Csa18g032770, Csa18g040040, Csa19g001090, Csa19g015080, Csa19g016250, Csa19g016270, Csa19g023600, Csa19g058300, Csa20g003620, Csa20g017980, Csa20g018500, Csa20g018690, Csa20g023890, Csa20g024760, Csa20g024770, Csa20g039250
